AMP biosynthesis via de novo pathway in Cytospora chrysosperma

Class: Purine metabolism. Proteins placed by automatic annotation (unreviewed entries).

Sub-pathway: AMP from IMP
Step 1 of 2: adenylosuccinate synthase (EC 6.3.4.4). Genes: VSDG_06811 (A0A423VR39)
  IMP + L-aspartate + GTP = N(6)-(1,2-dicarboxyethyl)-AMP + GDP + phosphate + 2 H(+) [RHEA:15753]
